Organism: Chondrus crispus
Source: MapMan bin assignment (Mercator4 X4, Ensembl Plants 39)

Genes assigned to this bin (1):
- CHC_T00007391001 (hypothetical protein)

MapMan bin: Vesicle trafficking > Coat protein II (COPII) coatomer machinery > Sec16 Sar1-GTPase-regulating protein
Identifier: 22.4.4
Parent bin: Vesicle trafficking > Coat protein II (COPII) coatomer machinery
